Folate biosynthesis - Sphingomonas sabuli
KEGG pathway ssau00790
Organism: Sphingomonas sabuli (Prokaryotes > Bacteria > Alphaproteobacteria > Sphingomonas)
Derived from the reference map by orthology, which does not show that the pathway is active here.
Only part of this genome's gene assignments is listed here.
Class: Metabolism > Metabolism of cofactors and vitamins

[PreQ1 biosynthesis, GTP => 7-Aminomethyl-7-deazaguanine (module M00988, partly present)]
Step 1: GTP => Formamidopyrimidine nucleoside triphosphate. GTP + H2O <=> Formamidopyrimidine nucleoside triphosphate (R00428, EC 3.5.4.16). Catalysed by GTP cyclohydrolase IA: folE (H8M03_11920).
Step 2: Formamidopyrimidine nucleoside triphosphate => 2,5-Diaminopyrimidine nucleoside triphosphate. Formamidopyrimidine nucleoside triphosphate + H2O <=> 2,5-Diaminopyrimidine nucleoside triphosphate + Formate (R05046, EC 3.5.4.16). Catalysed by GTP cyclohydrolase IA: folE.
Step 3: 2,5-Diaminopyrimidine nucleoside triphosphate <=> 2,5-Diamino-6-(5'-triphosphoryl-3',4'-trihydroxy-2'-oxopentyl)-amino-4-oxopyrimidine (R05048, EC 3.5.4.16). Catalysed by GTP cyclohydrolase IA: folE.
Step 4: 2,5-Diamino-6-(5'-triphosphoryl-3',4'-trihydroxy-2'-oxopentyl)-amino-4-oxopyrimidine => 7,8-Dihydroneopterin 3'-triphosphate. 7,8-Dihydroneopterin 3'-triphosphate + H2O <=> 2,5-Diamino-6-(5'-triphosphoryl-3',4'-trihydroxy-2'-oxopentyl)-amino-4-oxopyrimidine (R04639, EC 3.5.4.16). Catalysed by GTP cyclohydrolase IA: folE.
Step 5: 7,8-Dihydroneopterin 3'-triphosphate => 6-Carboxy-5,6,7,8-tetrahydropterin. Reaction R09959.
Step 6: 6-Carboxy-5,6,7,8-tetrahydropterin => 7-Carboxy-7-carbaguanine. 6-Carboxy-5,6,7,8-tetrahydropterin <=> 7-Carboxy-7-carbaguanine + Ammonia (R10002, EC 4.3.99.3). Catalysed by 7-carboxy-7-deazaguanine synthase: queE (H8M03_00310).
Step 7: 7-Carboxy-7-carbaguanine => 7-Cyano-7-carbaguanine. 2 ATP + Ammonia + 7-Carboxy-7-carbaguanine <=> 2 AMP + 2 Diphosphate + 7-Cyano-7-carbaguanine (R09978, EC 6.3.4.20). Catalysed by 7-cyano-7-deazaguanine synthase: queC (H8M03_00305).
Step 8: 7-Cyano-7-carbaguanine => 7-Aminomethyl-7-carbaguanine. 7-Aminomethyl-7-carbaguanine + 2 NADP+ <=> 7-Cyano-7-carbaguanine + 2 NADPH + 2 H+ (R07605, EC 1.7.1.13). Catalysed by 7-cyano-7-deazaguanine reductase: queF (H8M03_10785).

[Further reactions]
* 7,8-Dihydroneopterin => 6-(Hydroxymethyl)-7,8-dihydropterin. 7,8-Dihydroneopterin <=> Glycolaldehyde + 6-(Hydroxymethyl)-7,8-dihydropterin (R03504, EC 4.1.2.25). Catalysed by 7,8-dihydroneopterin aldolase/epimerase/oxygenase: H8M03_04880.
* 6-(Hydroxymethyl)-7,8-dihydropterin => 6-Hydroxymethyl-7,8-dihydropterin diphosphate. ATP + 6-(Hydroxymethyl)-7,8-dihydropterin <=> AMP + 6-Hydroxymethyl-7,8-dihydropterin diphosphate (R03503, EC 2.7.6.3). Catalysed by 2-amino-4-hydroxy-6-hydroxymethyldihydropteridine diphosphokinase: folK (H8M03_00430).
* 6-(Hydroxymethyl)-7,8-dihydropterin => Dihydropteroate. 6-(Hydroxymethyl)-7,8-dihydropterin + 4-Aminobenzoate <=> Dihydropteroate + H2O (R03066, EC 2.5.1.15). Catalysed by dihydropteroate synthase: folP (H8M03_03525).
* 6-Hydroxymethyl-7,8-dihydropterin diphosphate => Dihydropteroate. 6-Hydroxymethyl-7,8-dihydropterin diphosphate + 4-Aminobenzoate <=> Diphosphate + Dihydropteroate (R03067, EC 2.5.1.15). Catalysed by dihydropteroate synthase: folP.
* GTP => 2,5-Diamino-6-(5-phospho-D-ribosylamino)pyrimidin-4(3H)-one. GTP + 4 H2O <=> Formate + 2,5-Diamino-6-(5-phospho-D-ribosylamino)pyrimidin-4(3H)-one + 2 Orthophosphate (R00425, EC 3.5.4.25). Catalysed by GTP cyclohydrolase II: ribA (H8M03_08570); 3,4-dihydroxy 2-butanone 4-phosphate synthase / GTP cyclohydrolase II: ribB (H8M03_08900).
* 7,8-Dihydroneopterin => 7,8-Dihydroxanthopterin. 7,8-Dihydroneopterin + Oxygen <=> 7,8-Dihydroxanthopterin + Formate + Glycolaldehyde (R11037, EC 1.13.11.81). Catalysed by 7,8-dihydroneopterin aldolase/epimerase/oxygenase: H8M03_04880.
* 7,8-Dihydroneopterin <=> 7,8-Dihydromonapterin (R11073, EC 5.1.99.8). Catalysed by 7,8-dihydroneopterin aldolase/epimerase/oxygenase: H8M03_04880.
* 4a-Hydroxytetrahydrobiopterin => Dihydrobiopterin. 4a-Hydroxytetrahydrobiopterin <=> Dihydrobiopterin + H2O (R04734, EC 4.2.1.96). Catalysed by 4a-hydroxytetrahydrobiopterin dehydratase: H8M03_07610.
